A KEGG organism pathway
Organism: Mycolicibacterium goodii (Prokaryotes > Bacteria > Actinomycetota > Mycolicibacterium)
Derived from the reference map by orthology, which does not show that the pathway is active here.

## Reaction sequence 1
1) Nitrate => Nitrite. Nitrite + Acceptor + H2O <=> Nitrate + Reduced acceptor (R00798, EC 1.7.99.-). Catalysed by nitrate reductase / nitrite oxidoreductase, alpha subunit: AFA91_14850; nitrate reductase / nitrite oxidoreductase, beta subunit: narY (AFA91_14855); nitrate reductase gamma subunit: AFA91_14865. Alternatively: Nitrate + Hydroquinone <=> Nitrite + Quinone + H2O (R09497, EC 1.7.5.1). Catalysed by nitrate reductase / nitrite oxidoreductase, alpha subunit: AFA91_14850; nitrate reductase / nitrite oxidoreductase, beta subunit: narY; nitrate reductase gamma subunit: AFA91_14865.
2) Nitrite => Ammonia. Ammonia + 3 NAD+ + 2 H2O <=> Nitrite + 3 NADH + 3 H+ (R00787, EC 1.7.1.15). Catalysed by nitrite reductase (NADH) large subunit: AFA91_09060; nitrite reductase (NADH) small subunit: AFA91_09065.

## Further reactions
Ammonia => L-Glutamine. ATP + L-Glutamate + Ammonia <=> ADP + Orthophosphate + L-Glutamine (R00253, EC 6.3.1.2). Catalysed by glutamine synthetase: AFA91_03510, AFA91_05530, AFA91_18630, AFA91_18650, AFA91_22050, AFA91_26690.
L-Glutamate <=> Ammonia. L-Glutamate + NAD+ + H2O <=> 2-Oxoglutarate + Ammonia + NADH + H+ (R00243, EC 1.4.1.2). Catalysed by glutamate dehydrogenase: AFA91_03565, AFA91_17020.
L-Glutamate <=> Ammonia. L-Glutamate + NADP+ + H2O <=> 2-Oxoglutarate + Ammonia + NADPH + H+ (R00248, EC 1.4.1.13, 1.4.1.4). Catalysed by glutamate dehydrogenase (NADP+): AFA91_13495; glutamate synthase (NADPH) large chain: AFA91_04625; glutamate synthase (NADPH) small chain: gltD (AFA91_04620), gltD (AFA91_23735).
L-Glutamine => L-Glutamate. 2 L-Glutamate + NADP+ <=> L-Glutamine + 2-Oxoglutarate + NADPH + H+ (R00114, EC 1.4.1.13). Catalysed by glutamate synthase (NADPH) large chain: AFA91_04625; glutamate synthase (NADPH) small chain: gltD.
CO2 => HCO3-. HCO3- + H+ <=> CO2 + H2O (R10092, EC 4.2.1.1). Catalysed by carbonic anhydrase: AFA91_10365, AFA91_33025.
HCO3- + Cyanate => Carbamate. Cyanate + H+ + HCO3- <=> CO2 + Carbamate (R03546, EC 4.2.1.104). Catalysed by cyanate lyase: AFA91_13925.
2-Nitropropane => Nitrite. Ethylnitronate + Oxygen + Reduced FMN <=> Acetaldehyde + Nitrite + FMN + H2O (R00025, EC 1.13.12.16). Catalysed by nitronate monooxygenase: AFA91_06200, AFA91_08485, AFA91_15620, AFA91_30650.
Formamide => Ammonia + Formate. Formamide + H2O <=> Formate + Ammonia (R00524, EC 3.5.1.49). Catalysed by formamidase: AFA91_06160, AFA91_14035, AFA91_18250; formamidase: amiF (AFA91_22755).
Nitrile => Ammonia. Nitrile + 2 H2O <=> Carboxylate + Ammonia (R00540, EC 3.5.5.1). Catalysed by nitrilase: AFA91_13130.

## Other genes on the map
AFA91_09085: major facilitator transporter [K02575]
AFA91_14845: MFS transporter [K02575]

This pathway is Nitrogen metabolism - Mycolicibacterium goodii.
KEGG pathway mgo00910
Class: Metabolism > Energy metabolism

The biological process of the nitrogen cycle is a complex interplay among different microorganisms catalyzing different reactions, where nitrogen is found in various oxidation states ranging from +5 in nitrate to -3 in ammonia. The core nitrogen cycle involves four reduction pathways and two oxidation pathways. Nitrogen fixation is the process of reducing atmospheric molecular nitrogen to ammonia, a biologically useful reduced form incorporated into amino acids and other vital compounds. The ability of fixing atmospheric nitrogen by the nitrogenase enzyme complex is present in restricted prokaryotes (diazotrophs). The other reduction pathways are assimilatory nitrate reduction and dissimilatory nitrate reduction both for conversion to ammonia, and denitrification. Denitrification is a respiration in which nitrate or nitrite is reduced as a terminal electron acceptor under low oxygen or anoxic conditions, producing gaseous nitrogen compounds (N2, NO and N2O) to the atmosphere. The two oxidation pathways are nitrification and anaerobic ammonium oxidation (anammox). Nitrification is the oxidation of ammonia (NH3) with oxygen into nitrite followed by the oxidation of nitrite into nitrate. The first step is performed by ammonia-oxidizing microorganisms (e.g., Nitrosomonas and Nitrosococcus) and the second step by nitrite-oxidizing microorganisms (e.g., Nitrobacter). Anammox is a biochemical process of oxidizing ammonium (NH4+) into dinitrogen gas (N2) using nitrite as an electron acceptor. It occurs in the anammoxosome, a membrane bound compartment inside the cytoplasm, of anammox bacteria (e.g., Planctomycetes).

## Modules complete in this genome
Dissimilatory nitrate reduction, nitrate => ammonia (M00530)
